Amino acid metabolism > biosynthesis > glutamate family > glutamate-derived amino acids
Coffea canephora, MapMan bin assignment (PLAZA 5.0)

Identifier: 4.1.1.1
Parent bin: Amino acid metabolism > biosynthesis > glutamate family
Child terms with annotated genes: Amino acid metabolism > biosynthesis > glutamate family > glutamate-derived amino acids > ornithine (12); Amino acid metabolism > biosynthesis > glutamate family > glutamate-derived amino acids > arginine (5); Amino acid metabolism > biosynthesis > glutamate family > glutamate-derived amino acids > gamma-aminobutyrate (GABA) (4); Amino acid metabolism > biosynthesis > glutamate family > glutamate-derived amino acids > proline (4)

Amino acid metabolism > biosynthesis > glutamate family > glutamate-derived amino acids > ornithine (12):
Cc00_g30070 Cc00_g30170 Cc02_g24250 Cc04_g04810 Cc06_g02960 Cc07_g07170 Cc07_g16850 Cc07_g17450 Cc07_g19550 Cc08_g02610 Cc11_g02220 Cc11_g03830

Amino acid metabolism > biosynthesis > glutamate family > glutamate-derived amino acids > arginine (5):
- Cc00_g12840
- Cc01_g07560
- Cc07_g17390
- Cc10_g15890
- Cc10_g16400

Amino acid metabolism > biosynthesis > glutamate family > glutamate-derived amino acids > gamma-aminobutyrate (GABA) (4):
Cc04_g09100, Cc07_g12910, Cc11_g05190, Cc11_g05210

Amino acid metabolism > biosynthesis > glutamate family > glutamate-derived amino acids > proline (4):
- Cc06_g02210
- Cc00_g12600
- Cc06_g18620
- Cc02_g07340
